Reactions with no subsystem in Pyrococcus sp. ST04
Subsystem of KBase model GCF_000263735.1, a genome-scale metabolic model of Pyrococcus sp. ST04. It holds 139 reactions and 53 genes.

reaction | equation | compartment | EC | gene rule | PMID
rxn00973_c0: citrate hydroxymutase | Citrate <=> Isocitrate | cytosol | 4.2.1.3 | acnA | -
rxn13783_c0: DNA replication | => DNA replication | cytosol | - | PY04_RS09000 and topA and smc and PY04_RS07930 and dnaG | -
bio1_biomass: GramNegativeBiomass auto biomass | 35.5403 H2O + 40.1102 ATP + 0.00309647 NAD + 0.00309647 NADP + 0.00309647 CoA + 0.00309647 FAD + 0.00309647 Pyridoxal phosphate + 0.00309647 S-Adenosyl-L-methionine + 0.219088 L-Glutamate + 0.00309647 Heme + 0.00309647 Mn2+ + 0.50987 Glycine + 0.00309647 Zn2+ + 0.427934 L-Alanine + 0.135407 GTP + 0.285438 L-Lysine + 0.200831 L-Aspartate + 0.00309647 GSH + 0.00309647 Sulfate + 0.246697 L-Arginine + 0.0841036 CTP + 0.219088 L-Glutamine + 0.179456 L-Serine + 0.00309647 TPP + 0.00309647 Cu2+ + 0.127801 L-Methionine + 0.0908319 UTP + 0.00309647 Ca2+ + 0.0472019 L-Tryptophan + 0.154519 L-Phenylalanine + 0.120677 L-Tyrosine + 0.0761465 L-Cysteine + 0.00309647 Tetrahydrofolate + 0.00309647 Cl- + 0.375389 L-Leucine + 0.0184893 dATP + 0.00309647 Putrescine + 0.0792636 L-Histidine + 0.184355 L-Proline + 0.200831 L-Asparagine + 0.00309647 Co2+ + 0.352233 L-Valine + 0.211073 L-Threonine + 0.00309647 Calomide + 0.00309647 10-Formyltetrahydrofolate + 0.00309647 K+ + 0.00309647 Riboflavin + 0.0135546 dGTP + 0.00309647 Mg + 0.00309647 Spermidine + 0.241799 L-Isoleucine + 0.00309647 5-Methyltetrahydrofolate + 0.0135546 dCTP + 0.0184893 TTP + 0.00309647 Siroheme + 0.0250106 Bactoprenyl diphosphate + 0.00309647 Fe2+ + 0.00309647 fe3 + 0.00309647 ACP + 0.00309647 2-Demethylmenaquinone 8 + 0.0250106 core oligosaccharide lipid A + 0.00309647 Menaquinone 8 + 0.010648 phosphatidylethanolamine dioctadecanoyl + 0.010648 Phosphatidylglycerol dioctadecanoyl + 0.00309647 Ubiquinone-8 + 0.0250106 Peptidoglycan polymer (n subunits) + 0.010648 Diisoheptadecanoylphosphatidylethanolamine + 0.010648 Dianteisoheptadecanoylphosphatidylethanolamine + 0.010648 Diisoheptadecanoylphosphatidylglycerol + 0.010648 Dianteisoheptadecanoylphosphatidylglycerol + 0.010648 Stearoylcardiolipin (B. subtilis) + 0.010648 Isoheptadecanoylcardiolipin (B. subtilis) + 0.010648 Anteisoheptadecanoylcardiolipin (B. subtilis) + Protein biosynthesis + DNA replication + RNA transcription => 40 ADP + 39.9969 Phosphate + 0.484606 PPi + 40 H+ + 0.00309647 Dimethylbenzimidazole + 0.00309647 Cobinamide + Biomass + 0.00309647 apo-ACP + 0.0250106 Peptidoglycan polymer (n-1 subunits) | cytosol | - | - | -
rxn10199_c0: Peptidoglycan subunit synthesis | Undecaprenyl-diphospho-N-acetylmuramoyl--N-acetylglucosamine-L-ala-D-glu-meso-2-6-diaminopimeloyl-D-ala-D-ala + Peptidoglycan polymer (n-1 subunits) => Bactoprenyl diphosphate + Peptidoglycan polymer (n subunits) | cytosol | - | - | -
rxn12637_c0: aminopeptidase | H2O + gly-asp-L <=> Glycine + L-Aspartate | cytosol | 3.4.13.18 | map or pepQ or PY04_RS01565 or PY04_RS01565 | -
rxn12846_c0: Gly-Phe aminopeptidase | H2O + Gly-Phe <=> Glycine + L-Phenylalanine | cytosol | 3.4.11.2 | map or pepQ or PY04_RS01565 or PY04_RS01565 | -
rxn12641_c0: aminopeptidase | H2O + L-alanylglycine <=> Glycine + L-Alanine | cytosol | 3.4.13.18 | map or pepQ or PY04_RS01565 or PY04_RS01565 | -
rxn12847_c0: Gly-Try aminopeptidase | H2O + Gly-Tyr <=> Glycine + L-Tyrosine | cytosol | 3.4.11.2 | map or pepQ or PY04_RS01565 or PY04_RS01565 | -
rxn12646_c0: aminopeptidase | H2O + Gly-Gln <=> Glycine + L-Glutamine | cytosol | 3.4.13.18 | map or pepQ or PY04_RS01565 or PY04_RS01565 | -
rxn12844_c0: Gly-Cys aminopeptidase | H2O + Gly-Cys <=> Glycine + L-Cysteine | cytosol | 3.4.11.2 | map or pepQ or PY04_RS01565 or PY04_RS01565 | -
rxn12634_c0: methionyl aminopeptidase | H2O + gly-glu-L <=> L-Glutamate + Glycine | cytosol | - | map or pepQ or PY04_RS01565 or PY04_RS01565 | -
rxn12640_c0: methionyl aminopeptidase | H2O + ala-L-glu-L <=> L-Glutamate + L-Alanine | cytosol | - | map or pepQ or PY04_RS01565 or PY04_RS01565 | -
rxn02339_c0: 4-Hydroxy-L-glutamate:2-oxoglutarate aminotransferase | 2-Oxoglutarate + 4-Hydroxy-L-glutamate <=> L-Glutamate + 4-Hydroxy-2-oxoglutarate | cytosol | 2.6.1.23 | PY04_RS06355 | -
rxn11174_c0: rxn11174 | Pyruvate + L-Glutamate => 2-Oxoglutarate + D-Alanine | cytosol | - | - | -
rxn04675_c0: menaquinone biosynthesis protein-related | 2-Oxoglutarate + H+ + Isochorismate => CO2 + Pyruvate + SHCHC | cytosol | 2.5.1.64, 4.1.1.71, 4.1.3.- | - | -
rxn05938_c0: pyruvate ferredoxin oxidoreductase | CO2 + Acetyl-CoA + H+ + Reducedferredoxin <=> CoA + Pyruvate + Oxidizedferredoxin | cytosol | 1.2.7.1 | PY04_RS05660 or porB or porA or porD | -
rxn02185_c0: 2-Acetolactate pyruvate-lyase (carboxylating) | TPP + ALCTT <=> Pyruvate + 2-Hydroxyethyl-ThPP | cytosol | 2.2.1.6 | ilvB and PY04_RS05210 | -
rxn03194_c0: (S)-2-Aceto-2-hydroxybutanoate pyruvate-lyase (carboxylating) | 2-Oxobutyrate + 2-Hydroxyethyl-ThPP <=> TPP + 2-Aceto-2-hydroxybutanoate | cytosol | 2.2.1.6 | ilvB and PY04_RS05210 | -
rxn12644_c0: methionyl aminopeptidase | H2O + ala-L-Thr-L <=> L-Alanine + L-Threonine | cytosol | - | map or pepQ or PY04_RS01565 or PY04_RS01565 | -
rxn12639_c0: aminopeptidase | H2O + Ala-Gln <=> L-Alanine + L-Glutamine | cytosol | 3.4.13.18 | map or pepQ or PY04_RS01565 or PY04_RS01565 | -
rxn12633_c0: aminopeptidase | H2O + ala-L-asp-L <=> L-Alanine + L-Aspartate | cytosol | 3.4.13.18 | map or pepQ or PY04_RS01565 or PY04_RS01565 | -
rxn12642_c0: aminopeptidase | H2O + Ala-His <=> L-Alanine + L-Histidine | cytosol | 3.4.13.18 | map or pepQ or PY04_RS01565 or PY04_RS01565 | -
rxn12636_c0: methionyl aminopeptidase | H2O + H+ + met-L-ala-L <=> L-Alanine + L-Methionine | cytosol | - | map or pepQ or PY04_RS01565 or PY04_RS01565 | -
rxn12635_c0: aminopeptidase | H2O + Gly-Met <=> Glycine + L-Methionine | cytosol | 3.4.13.18 | map or pepQ or PY04_RS01565 or PY04_RS01565 | -
rxn12845_c0: Gly-Leu aminopeptidase | H2O + Gly-Leu <=> Glycine + L-Leucine | cytosol | 3.4.11.2 | map or pepQ or PY04_RS01565 or PY04_RS01565 | -
rxn12645_c0: methionyl aminopeptidase | H2O + gly-asn-L <=> Glycine + L-Asparagine | cytosol | - | map or pepQ or PY04_RS01565 or PY04_RS01565 | -
rxn10262_c0: isopentadecanoyl-CDPdiacylglycerol:sn-glycerol-3-phosphate 3-phosphatidyltransferase | Glycerol-3-phosphate + CDP-1,2-diisopentadecanoylglycerol <=> CMP + Diisopentadecanoylphosphatidylglycerophosphate | cytosol | 2.7.8.5 | pgsA | -
rxn05418_c0: 8-methyl-3-oxo-nonanoyl-ACP:NADP+ oxidoreductase | NADPH + H+ + 8-methyl-3-oxo-nonanoyl-ACP <=> NADP + 8-methyl-3-hydroxy-nonanoyl-ACP | cytosol | 1.1.1.0 | PY04_RS01590 | -
rxn10060_c0: NAD kinase (dTTP) | NAD + TTP <=> NADP + H+ + dTDP | cytosol | 2.7.1.23 | PY04_RS04120 | -
rxn12638_c0: methionyl aminopeptidase | H2O + gly-pro-L => Glycine + L-Proline | cytosol | - | map or pepQ or PY04_RS01565 or PY04_RS01565 | -
rxn05461_c0: 3-Hydroxyoctodecanoyl-ACP:NADP+ oxidoreductase | NADPH + H+ + 3-Oxooctodecanoyl-ACP <=> NADP + 3-Hydroxyoctodecanoyl-ACP | cytosol | 1.1.1.0 | PY04_RS01590 | -
rxn10263_c0: anteisopentadecanoyl-CDPdiacylglycerol:sn-glycerol-3-phosphate 3-phosphatidyltransferase | Glycerol-3-phosphate + CDP-1,2-dianteisopentadecanoylglycerol <=> CMP + Dianteisopentadecanoylphosphatidylglycerophosphate | cytosol | 2.7.8.5 | pgsA | -
rxn05229_c0: NCAIR synthetase and NCAIR mutase | ATP + H2CO3 + AIR => ADP + Phosphate + H+ + 5'-Phosphoribosyl-4-carboxy-5-aminoimidazole | cytosol | - | purE and PY04_RS02655 | -
rxn05410_c0: 4-methyl-3-oxo-pentanoyl-ACP:NADP+ oxidoreductase | NADPH + H+ + 4-methyl-3-oxo-pentanoyl-ACP <=> NADP + 4-methyl-3-hydroxy-pentanoyl-ACP | cytosol | 1.1.1.0 | PY04_RS01590 | -
rxn05422_c0: 10-methyl-3-oxo-undecanoyl-ACP:NADP+ oxidoreductase | NADPH + H+ + 10-methyl-3-oxo-undecanoyl-ACP <=> NADP + 10-methyl-3-hydroxy-undecanoyl-ACP | cytosol | 1.1.1.0 | PY04_RS01590 | -
rxn06673_c0: Acetyl-CoA:carbon-dioxide ligase (ADP-forming) | Acetyl-CoA + Carboxybiotin-carboxyl-carrier protein => Malonyl-CoA + Holo-[carboxylase] | cytosol | 6.4.1.2 | mmdA | -
rxn13784_c0: RNA transcription | => RNA transcription | cytosol | - | PY04_RS06995 | -
rxn10264_c0: isohexadecanoyl-CDPdiacylglycerol:sn-glycerol-3-phosphate 3-phosphatidyltransferase | Glycerol-3-phosphate + CDP-1,2-diisohexadecanoylglycerol <=> CMP + Diisohexadecanoylphosphatidylglycerophosphate | cytosol | 2.7.8.5 | pgsA | -
rxn12643_c0: aminopeptidase | H2O + Ala-Leu => L-Alanine + L-Leucine | cytosol | 3.4.13.18 | map or pepQ or PY04_RS01565 or PY04_RS01565 | -
rxn13782_c0: Protein biosynthesis | => Protein biosynthesis | cytosol | - | PY04_RS02295 and hisS and PY04_RS08265 and cysS and PY04_RS07175 and PY04_RS04175 and metG and asnS and leuS and pheT and PY04_RS02055 and serS and alaS and PY04_RS05750 and PY04_RS05485 and PY04_RS06165 and ileS and aspS | -
rxn05430_c0: 14-methyl-3-oxo-pentadecanoyl-ACP:NADP+ oxidoreductase | NADPH + H+ + 14-methyl-3-oxo-pentadecanoyl-ACP <=> NADP + 14-methyl-3-hydroxy-pentadecanoyl-ACP | cytosol | 1.1.1.0 | PY04_RS01590 | -
rxn00547_c0: ATP:D-fructose 6-phosphotransferase | ATP + D-Fructose <=> ADP + H+ + D-fructose-6-phosphate | cytosol | 2.7.1.1, 2.7.1.4 | PY04_RS06760 | -
rxn00559_c0: D-mannose-6-phosphate aldose-ketose-isomerase | D-mannose-6-phosphate <=> D-fructose-6-phosphate | cytosol | 5.3.1.8 | PY04_RS03020 and PY04_RS04470 | -
rxn02187_c0: 2-Acetolactate methylmutase | ALCTT <=> 2-Oxo-3-hydroxyisovalerate | cytosol | 5.4.99.3 | ilvC | -
rxn04132_c0: rxn04132 | H2O + 5-Hydroxyisourate => CO2 + H+ + (R)-Allantoin | cytosol | - | - | -
rxn09978_c0: beta-glucosidase (methyl-alpha-D-glucoside) | H2O + alpha-Methyl-D-glucoside <=> D-Glucose + Methanol | cytosol | 3.2.1.21 | bgaS | -
rxn09979_c0: beta-glucosidase | H2O + beta-Methylglucoside <=> D-Glucose + Methanol | cytosol | 3.2.1.21 | bgaS | -
rxn12206_c0: malonate carboxy-lyase (biotin-independent/biotin-dependent) | H+ + Malonate => CO2 + Acetate | cytosol | 4.1.1.88, 4.1.1.89 | PY04_RS08350 | -
rxn05414_c0: 6-methyl-3-oxo-heptanoyl-ACP:NADP+ oxidoreductase | NADPH + H+ + 6-methyl-3-oxo-heptanoyl-ACP <=> NADP + 6-methyl-3-hydroxy-heptanoyl-ACP | cytosol | 1.1.1.0 | PY04_RS01590 | -
rxn05740_c0: 1,4-alpha-glucan-branching enzyme | Phosphate + Glycogen <=> Glucose-1-phosphate + glycogen(n-1) | cytosol | - | malP | -
rxn04133_c0: rxn04133 | H2O + 5-Hydroxyisourate => CO2 + H+ + Allantoin | cytosol | - | - | -
rxn00231_c0: Acetamide amidohydrolase | H2O + Acetamide => NH3 + Acetate | cytosol | 3.5.1.4 | PY04_RS05810 | -
rxn09296_c0: hydrogen peroxide reductase (thioredoxin) | H2O2 + trdrd => 2 H2O + trdox | cytosol | 1.11.1.- | PY04_RS04810 | -
rxn10261_c0: isotetradecanoyl-CDPdiacylglycerol:sn-glycerol-3-phosphate 3-phosphatidyltransferase | Glycerol-3-phosphate + CDP-1,2-diisotetradecanoylglycerol <=> CMP + Diisotetradecanoylphosphatidylglycerophosphate | cytosol | 2.7.8.5 | pgsA | -
rxn05426_c0: 12-methyl-3-oxo-tridecanoyl-ACP:NADP+ oxidoreductase | NADPH + H+ + 12-methyl-3-oxo-tridecanoyl-ACP <=> NADP + 12-methyl-3-hydroxy-tridecanoyl-ACP | cytosol | 1.1.1.0 | PY04_RS01590 | -
rxn01420_c0: (1R,2S)-1-hydroxybutane-1,2,4-tricarboxylate:NAD+ oxidoreductase (decarboxylating) | H+ + Oxaloglutarate => CO2 + 2-Oxoadipate | cytosol | 1.1.1.87 | PY04_RS08570 | -
rxn12008_c0: rxn12008 | Isopentenyldiphosphate + all-trans-Heptaprenyl diphosphate => PPi + H+ + Farnesylfarnesylgeraniol | cytosol | 2.5.1.- | - | -
rxn09637_c0: L-aminoadipate-semialdehyde dehydrogenase (NADH) | ATP + NADH + L-2-Aminoadipate => NAD + PPi + AMP + 2-Aminoadipate 6-semialdehyde | cytosol | - | - | -
rxn07429_c0: L-lysine:oxygen 6-oxidoreductase (deaminating) | NH3 + H2O2 + 2-Aminoadipate 6-semialdehyde => H2O + O2 + L-Lysine | cytosol | 1.4.3.20 | - | -
rxn00125_c0: S-Adenosyl-L-methionine hydrolase | H+ + 5-Methylthioadenosine + L-Homoserine => H2O + S-Adenosyl-L-methionine | cytosol | 3.3.1.2 | - | -
rxn11944_c0: Methyltransferase | S-Adenosyl-L-methionine + Tetrahydropteroyltri-L-glutamate => S-Adenosyl-homocysteine + H+ + 5-Methyltetrahydropteroyltri-L-glutamate | cytosol | 2.1.1.- | PY04_RS04690 and PY04_RS04685 | -
rxn12060_c0: rxn12060 | 2 S-Adenosyl-homocysteine + 2 H+ + Theophylline => 2 S-Adenosyl-L-methionine + XAN | cytosol | - | - | -
rxn12225_c0: 2-octaprenylphenol hydroxylase | O2 + 2 2-Octaprenylphenol => 2 2-Octaprenyl-6-hydroxyphenol | cytosol | - | - | -
rxn10213_c0: stearoyl-1-acylglycerol-3-phosphate O-acyltransferase | H+ + strcoa + 1-octadecanoyl-sn-glycerol 3-phosphate => CoA + 1,2-dioctadecanoyl-sn-glycerol 3-phosphate | cytosol | 2.3.1.51 | - | -
rxn13846_c0: (3R)-3-Hydroxypalmitoyl-[acyl-carrier-protein] hydro-lyase | H2O + Tetradecenoyl-ACP => HMA | cytosol | - | - | -
rxn12224_c0: 2-octaprenyl-6-methoxyphenol hydroxylase | O2 + 2-Octaprenyl-6-methoxyphenol => H2O + 2-Octaprenyl-6-methoxy-1,4-benzoquinone | cytosol | - | - | -
rxn00558_c0: D-glucose-6-phosphate aldose-ketose-isomerase | D-glucose-6-phosphate => D-fructose-6-phosphate | cytosol | 5.3.1.9 | - | -
rxn12239_c0: 4-hydroxy-benzyl-alcohol dehydrogenase | NAD + 4-Hydroxy-benzylalcohol => NADH + H+ + p-Hydroxybenzaldehyde | cytosol | - | - | -
rxn10336_c0: stearoyl-cardiolipin synthase | 2 Phosphatidylglycerol dioctadecanoyl => Glycerol + Stearoylcardiolipin (B. subtilis) | cytosol | - | - | -
rxn01072_c0: Ethanolamine:oxygen oxidoreductase (deaminating) | NH3 + H2O2 + Glycolaldehyde => H2O + O2 + Aminoethanol | cytosol | 1.4.3.8 | - | -
rxn05401_c0: 13-methyl-3-oxo-tetra-decanoyl-ACP:NADP+ oxidoreductase | NADPH + H+ + 13-methyl-3-oxo-tetra-decanoyl-ACP <=> NADP + 13-methyl-3-hydroxy-tetra-decanoyl-ACP | cytosol | 1.1.1.0 | PY04_RS01590 | -
rxn05402_c0: 13-methyl-3-hydroxy-tetra-decanoyl-ACP hydro-lyase | 13-methyl-3-hydroxy-tetra-decanoyl-ACP => H2O + 13-methyl-trans-tetra-dec-2-enoyl-ACP | cytosol | 4.2.1.0 | - | -
rxn05443_c0: 13-methyl-trans-tetra-dec-2-enoyl-ACP:NAD+ oxidoreductase (A-specific) | NADH + H+ + 13-methyl-trans-tetra-dec-2-enoyl-ACP => NAD + 13-methyl-tetra-decanoyl-ACP | cytosol | 1.3.1.0 | - | -
rxn05404_c0: 13-methyl-tetra-decanoyl-ACP:malonyl-[acyl-carrier-protein] C-acyltransferase (decarboxylating) | Malonyl-acyl-carrierprotein- + 13-methyl-tetra-decanoyl-ACP => CO2 + ACP + 15-methyl-3-oxo-hexa-decanoyl-ACP | cytosol | 2.3.1.0 | - | -
rxn05358_c0: 2-methylbutanoyl-CoA:[acyl-carrier-protein] transferase | 2-Methylbutyryl-CoA + ACP => CoA + H+ + 2-methylbutyryl-ACP | cytosol | 2.3.1.0 | - | -
rxn05359_c0: 4-methyl-3-oxo-hexanoyl-ACP:malonyl-[acyl-carrier-protein] C-acyltransferase (decarboxylating) | Malonyl-acyl-carrierprotein- + 2-methylbutyryl-ACP => CO2 + ACP + 4-methyl-3-oxo-hexanoyl-ACP | cytosol | 2.3.1.0 | - | -
rxn05383_c0: 3-methylbutanoyl-CoA:[acyl-carrier-protein] transferase | Isovaleryl-CoA + ACP => CoA + H+ + isovaleryl-ACP | cytosol | 2.3.1.0 | - | -
rxn05384_c0: 3-methylbutanoyl-ACP:malonyl-[acyl-carrier-protein] C-acyltransferase (decarboxylating) | Malonyl-acyl-carrierprotein- + isovaleryl-ACP => CO2 + ACP + 5-methyl-3-oxo-hexanoyl-ACP | cytosol | 2.3.1.0 | - | -
rxn05457_c0: [Acyl-carrier-protein] acetyltransferase | Myristoyl-CoA + ACP => CoA + Myristoyl-ACP | cytosol | - | - | -
rxn05385_c0: 5-methyl-3-oxo-hexanoyl-ACP:NADP+ oxidoreductase | NADPH + H+ + 5-methyl-3-oxo-hexanoyl-ACP <=> NADP + 5-methyl-3-hydroxy-hexanoyl-ACP | cytosol | 1.1.1.0 | PY04_RS01590 | -
rxn05386_c0: 5-methyl-3-hydroxy-hexanoyl-ACP hydro-lyase | 5-methyl-3-hydroxy-hexanoyl-ACP => H2O + 5-methyl-trans-hex-2-enoyl-ACP | cytosol | 4.2.1.0 | - | -
rxn05439_c0: 5-methyl-trans-hex-2-enoyl-ACP:NAD+ oxidoreductase (A-specific) | NADH + H+ + 5-methyl-trans-hex-2-enoyl-ACP => NAD + 5-methyl-hexanoyl-ACP | cytosol | 1.3.1.0 | - | -
rxn05388_c0: 5-methyl-hexanoyl-ACP:malonyl-[acyl-carrier-protein] C-acyltransferase (decarboxylating) | Malonyl-acyl-carrierprotein- + 5-methyl-hexanoyl-ACP => CO2 + ACP + 7-methyl-3-oxo-octanoyl-ACP | cytosol | 2.3.1.0 | - | -
rxn05389_c0: 7-methyl-3-oxo-octanoyl-ACP:NADP+ oxidoreductase | NADPH + H+ + 7-methyl-3-oxo-octanoyl-ACP <=> NADP + 7-methyl-3-hydroxy-octanoyl-ACP | cytosol | 1.1.1.0 | PY04_RS01590 | -
rxn05390_c0: 7-methyl-3-hydroxy-octanoyl-ACP hydro-lyase | 7-methyl-3-hydroxy-octanoyl-ACP => H2O + 7-methyl-trans-oct-2-enoyl-ACP | cytosol | 4.2.1.0 | - | -
rxn05440_c0: 7-methyl-trans-oct-2-enoyl-ACP:NAD+ oxidoreductase (A-specific) | NADH + H+ + 7-methyl-trans-oct-2-enoyl-ACP => NAD + 7-methyl-octanoyl-ACP | cytosol | 1.3.1.0 | - | -
rxn05392_c0: 7-methyl-octanoyl-ACP:malonyl-[acyl-carrier-protein] C-acyltransferase (decarboxylating) | Malonyl-acyl-carrierprotein- + 7-methyl-octanoyl-ACP => CO2 + ACP + 9-methyl-3-oxo-decanoyl-ACP | cytosol | 2.3.1.0 | - | -
rxn05393_c0: 9-methyl-3-oxo-decanoyl-ACP:NADP+ oxidoreductase | NADPH + H+ + 9-methyl-3-oxo-decanoyl-ACP <=> NADP + 9-methyl-3-hydroxy-decanoyl-ACP | cytosol | 1.1.1.0 | PY04_RS01590 | -
rxn05394_c0: 9-methyl-3-hydroxy-decanoyl-ACP hydro-lyase | 9-methyl-3-hydroxy-decanoyl-ACP => H2O + 9-methyl-trans-dec-2-enoyl-ACP | cytosol | 4.2.1.0 | - | -
rxn05441_c0: 9-methyl-trans-dec-2-enoyl-ACP:NAD+ oxidoreductase (A-specific) | NADH + H+ + 9-methyl-trans-dec-2-enoyl-ACP => NAD + 9-methyl-decanoyl-ACP | cytosol | 1.3.1.0 | - | -
rxn05396_c0: 9-methyl-decanoyl-ACP:malonyl-[acyl-carrier-protein] C-acyltransferase (decarboxylating) | Malonyl-acyl-carrierprotein- + 9-methyl-decanoyl-ACP => CO2 + ACP + 11-methyl-3-oxo-dodecanoyl-ACP | cytosol | 2.3.1.0 | - | -
rxn05397_c0: 11-methyl-3-oxo-dodecanoyl-ACP:NADP+ oxidoreductase | NADPH + H+ + 11-methyl-3-oxo-dodecanoyl-ACP <=> NADP + 11-methyl-3-hydroxy-dodecanoyl-ACP | cytosol | 1.1.1.0 | PY04_RS01590 | -
rxn05398_c0: 11-methyl-3-hydroxy-dodecanoyl-ACP hydro-lyase | 11-methyl-3-hydroxy-dodecanoyl-ACP => H2O + 11-methyl-trans-dodec-2-enoyl-ACP | cytosol | 4.2.1.0 | - | -
rxn05442_c0: 11-methyl-trans-dodec-2-enoyl-ACP:NAD+ oxidoreductase (A-specific) | NADH + H+ + 11-methyl-trans-dodec-2-enoyl-ACP => NAD + 11-methyl-dodecanoyl-ACP | cytosol | 1.3.1.0 | - | -
rxn05400_c0: 11-methyl-dodecanoyl-ACP:malonyl-[acyl-carrier-protein] C-acyltransferase (decarboxylating) | Malonyl-acyl-carrierprotein- + 11-methyl-dodecanoyl-ACP => CO2 + ACP + 13-methyl-3-oxo-tetra-decanoyl-ACP | cytosol | 2.3.1.0 | - | -
rxn05360_c0: 4-methyl-3-oxo-hexanoyl-ACP:NADP+ oxidoreductase | NADPH + H+ + 4-methyl-3-oxo-hexanoyl-ACP <=> NADP + 4-methyl-3-hydroxy-hexanoyl-ACP | cytosol | 1.1.1.0 | PY04_RS01590 | -
rxn05361_c0: 4-methyl-3-hydroxy-hexanoyl-ACP hydro-lyase | 4-methyl-3-hydroxy-hexanoyl-ACP => H2O + 4-methyl-trans-hex-2-enoyl-ACP | cytosol | 4.2.1.0 | - | -
rxn05433_c0: 4-methyl-trans-hex-2-enoyl-ACP:NAD+ oxidoreductase (A-specific) | NADH + H+ + 4-methyl-trans-hex-2-enoyl-ACP => NAD + 4-methyl-hexanoyl-ACP | cytosol | 1.3.1.0 | - | -
rxn05363_c0: 4-methyl-hexanoyl-ACP:malonyl-[acyl-carrier-protein] C-acyltransferase (decarboxylating) | Malonyl-acyl-carrierprotein- + 4-methyl-hexanoyl-ACP => CO2 + ACP + 6-methyl-3-oxo-octanoyl-ACP | cytosol | 2.3.1.0 | - | -
rxn05364_c0: 6-methyl-3-oxo-octanoyl-ACP:NADP+ oxidoreductase | NADPH + H+ + 6-methyl-3-oxo-octanoyl-ACP <=> NADP + 6-methyl-3-hydroxy-octanoyl-ACP | cytosol | 1.1.1.0 | PY04_RS01590 | -
rxn05365_c0: 6-methyl-3-hydroxy-octanoyl-ACP hydro-lyase | 6-methyl-3-hydroxy-octanoyl-ACP => H2O + 6-methyl-trans-oct-2-enoyl-ACP | cytosol | 4.2.1.0 | - | -
rxn05434_c0: 6-methyl-trans-oct-2-enoyl-ACP:NAD+ oxidoreductase (A-specific) | NADH + H+ + 6-methyl-trans-oct-2-enoyl-ACP => NAD + 6-methyl-octanoyl-ACP | cytosol | 1.3.1.0 | - | -
rxn05367_c0: 6-methyl-octanoyl-ACP:malonyl-[acyl-carrier-protein] C-acyltransferase (decarboxylating) | Malonyl-acyl-carrierprotein- + 6-methyl-octanoyl-ACP => CO2 + ACP + 8-methyl-3-oxo-decanoyl-ACP | cytosol | 2.3.1.0 | - | -
rxn05368_c0: 8-methyl-3-oxo-decanoyl-ACP:NADP+ oxidoreductase | NADPH + H+ + 8-methyl-3-oxo-decanoyl-ACP <=> NADP + 8-methyl-3-hydroxy-decanoyl-ACP | cytosol | 1.1.1.0 | PY04_RS01590 | -
rxn05369_c0: 8-methyl-3-hydroxy-decanoyl-ACP hydro-lyase | 8-methyl-3-hydroxy-decanoyl-ACP => H2O + 8-methyl-trans-dec-2-enoyl-ACP | cytosol | 4.2.1.0 | - | -
rxn05435_c0: 8-methyl-trans-dec-2-enoyl-ACP:NAD+ oxidoreductase (A-specific) | NADH + H+ + 8-methyl-trans-dec-2-enoyl-ACP => NAD + 8-methyl-decanoyl-ACP | cytosol | 1.3.1.0 | - | -
rxn05371_c0: 8-methyl-decanoyl-ACP:malonyl-[acyl-carrier-protein] C-acyltransferase (decarboxylating) | Malonyl-acyl-carrierprotein- + 8-methyl-decanoyl-ACP => CO2 + ACP + 10-methyl-3-oxo-dodecanoyl-ACP | cytosol | 2.3.1.0 | - | -
rxn05372_c0: 10-methyl-3-oxo-dodecanoyl-ACP:NADP+ oxidoreductase | NADPH + H+ + 10-methyl-3-oxo-dodecanoyl-ACP <=> NADP + 10-methyl-3-hydroxy-dodecanoyl-ACP | cytosol | 1.1.1.0 | PY04_RS01590 | -
rxn05373_c0: 10-methyl-3-hydroxy-dodecanoyl-ACP hydro-lyase | 10-methyl-3-hydroxy-dodecanoyl-ACP => H2O + 10-methyl-trans-dodec-2-enoyl-ACP | cytosol | 4.2.1.0 | - | -
rxn05436_c0: 10-methyl-trans-dodec-2-enoyl-ACP:NAD+ oxidoreductase (A-specific) | NADH + H+ + 10-methyl-trans-dodec-2-enoyl-ACP => NAD + 10-methyl-dodecanoyl-ACP | cytosol | 1.3.1.0 | - | -
rxn05375_c0: 10-methyl-dodecanoyl-ACP:malonyl-[acyl-carrier-protein] C-acyltransferase (decarboxylating) | Malonyl-acyl-carrierprotein- + 10-methyl-dodecanoyl-ACP => CO2 + ACP + 12-methyl-3-oxo-tetra-decanoyl-ACP | cytosol | 2.3.1.0 | - | -
rxn05376_c0: 12-methyl-3-oxo-tetra-decanoyl-ACP:NADP+ oxidoreductase | NADPH + H+ + 12-methyl-3-oxo-tetra-decanoyl-ACP <=> NADP + 12-methyl-3-hydroxy-tetra-decanoyl-ACP | cytosol | 1.1.1.0 | PY04_RS01590 | -
rxn05377_c0: 12-methyl-3-hydroxy-tetra-decanoyl-ACP hydro-lyase | 12-methyl-3-hydroxy-tetra-decanoyl-ACP => H2O + 12-methyl-trans-tetra-dec-2-enoyl-ACP | cytosol | 4.2.1.0 | - | -
rxn05437_c0: 12-methyl-trans-tetra-dec-2-enoyl-ACP:NAD+ oxidoreductase (A-specific) | NADH + H+ + 12-methyl-trans-tetra-dec-2-enoyl-ACP => NAD + 12-methyl-tetra-decanoyl-ACP | cytosol | 1.3.1.0 | - | -
rxn05379_c0: 12-methyl-tetra-decanoyl-ACP:malonyl-[acyl-carrier-protein] C-acyltransferase (decarboxylating) | Malonyl-acyl-carrierprotein- + 12-methyl-tetra-decanoyl-ACP => CO2 + ACP + 14-methyl-3-oxo-hexa-decanoyl-ACP | cytosol | 2.3.1.0 | - | -
rxn05380_c0: 14-methyl-3-oxo-hexa-decanoyl-ACP:NADP+ oxidoreductase | NADPH + H+ + 14-methyl-3-oxo-hexa-decanoyl-ACP <=> NADP + 14-methyl-3-hydroxy-hexa-decanoyl-ACP | cytosol | 1.1.1.0 | PY04_RS01590 | -
rxn05381_c0: 14-methyl-3-hydroxy-hexa-decanoyl-ACP hydro-lyase | 14-methyl-3-hydroxy-hexa-decanoyl-ACP => H2O + 14-methyl-trans-hexa-dec-2-enoyl-ACP | cytosol | 4.2.1.0 | - | -
rxn05438_c0: 14-methyl-trans-hexa-dec-2-enoyl-ACP:NAD+ oxidoreductase (A-specific) | NADH + H+ + 14-methyl-trans-hexa-dec-2-enoyl-ACP => NAD + 14-methyl-hexa-decanoyl-ACP | cytosol | 1.3.1.0 | - | -
rxn05452_c0: 14-methyl-hexa-decanoyl-ACP:[acyl-carrier-protein] transferase | CoA + 2 H+ + 14-methyl-hexa-decanoyl-ACP => fa12coa + ACP | cytosol | 2.3.1.0 | - | -
rxn10215_c0: anteisoheptadecanoyl-1-acylglycerol-3-phosphate O-acyltransferase | fa12coa + 1-anteisoheptadecanoyl-sn-glycerol 3-phosphate => CoA + H+ + 1,2-dianteisoheptadecanoyl-sn-glycerol 3-phosphate | cytosol | 2.3.1.51 | - | -
rxn10221_c0: anteisoheptadecanoyl-phosphatidate cytidylyltransferase | CTP + 1,2-dianteisoheptadecanoyl-sn-glycerol 3-phosphate => PPi + H+ + CDP-1,2-dianteisoheptadecanoylglycerol | cytosol | 2.7.7.41 | - | -
rxn10260_c0: anteisoheptadecanoyl-CDPdiacylglycerol:sn-glycerol-3-phosphate 3-phosphatidyltransferase | Glycerol-3-phosphate + CDP-1,2-dianteisoheptadecanoylglycerol <=> CMP + Dianteisoheptadecanoylphosphatidylglycerophosphate | cytosol | 2.7.8.5 | pgsA | -
rxn10266_c0: anteisoheptadecanoyl-Phosphatidylglycerophosphate phosphohydrolase | H2O + Dianteisoheptadecanoylphosphatidylglycerophosphate => Phosphate + H+ + Dianteisoheptadecanoylphosphatidylglycerol | cytosol | 3.1.3.27 | - | -
rxn10338_c0: anteisoheptadecanoyl-cardiolipin synthase | 2 Dianteisoheptadecanoylphosphatidylglycerol => Glycerol + Anteisoheptadecanoylcardiolipin (B. subtilis) | cytosol | - | - | -
rxn10227_c0: anteisoheptadecanoyl-CDPdiacylglycerol-serine O-phosphatidyltransferase | L-Serine + CDP-1,2-dianteisoheptadecanoylglycerol => CMP + 2 H+ + Dianteisoheptadecanoylphosphatidylserine | cytosol | 2.7.8.8 | - | -
rxn10233_c0: anteisoheptadecanoyl-phosphatidylserine decarboxylase | 2 H+ + Dianteisoheptadecanoylphosphatidylserine => CO2 + Dianteisoheptadecanoylphosphatidylethanolamine | cytosol | 4.1.1.65 | - | -
rxn10206_c0: anteisoheptadecanoyl-glycerol-3-phosphate O-acyltransferase | Glycerol-3-phosphate + fa12coa => CoA + 1-anteisoheptadecanoyl-sn-glycerol 3-phosphate | cytosol | 2.3.1.15 | - | -
rxn05405_c0: 15-methyl-3-oxo-hexa-decanoyl-ACP:NADP+ oxidoreductase | NADPH + H+ + 15-methyl-3-oxo-hexa-decanoyl-ACP <=> NADP + 15-methyl-3-hydroxy-hexa-decanoyl-ACP | cytosol | 1.1.1.0 | PY04_RS01590 | -
rxn05406_c0: 15-methyl-3-hydroxy-hexa-decanoyl-ACP hydro-lyase | 15-methyl-3-hydroxy-hexa-decanoyl-ACP => H2O + 15-methyl-trans-hexa-dec-2-enoyl-ACP | cytosol | 4.2.1.0 | - | -
rxn05444_c0: 15-methyl-trans-hexa-dec-2-enoyl-ACP:NAD+ oxidoreductase (A-specific) | NADH + H+ + 15-methyl-trans-hexa-dec-2-enoyl-ACP => NAD + 15-methyl-hexa-decanoyl-ACP | cytosol | 1.3.1.0 | - | -
rxn05454_c0: 15-methyl-hexa-decanoyl-ACP:[acyl-carrier-protein] transferase | CoA + 2 H+ + 15-methyl-hexa-decanoyl-ACP => fa11coa + ACP | cytosol | 2.3.1.0 | - | -
rxn10214_c0: isoheptadecanoyl-1-acylglycerol-3-phosphate O-acyltransferase | fa11coa + 1-isoheptadecanoyl-sn-glycerol 3-phosphate => CoA + H+ + 1,2-diisoheptadecanoyl-sn-glycerol 3-phosphate | cytosol | 2.3.1.51 | - | -
rxn10220_c0: isoheptadecanoyl-phosphatidate cytidylyltransferase | CTP + 1,2-diisoheptadecanoyl-sn-glycerol 3-phosphate => PPi + H+ + CDP-1,2-diisoheptadecanoylglycerol | cytosol | 2.7.7.41 | - | -
rxn10259_c0: isoheptadecanoyl-CDPdiacylglycerol:sn-glycerol-3-phosphate 3-phosphatidyltransferase | Glycerol-3-phosphate + CDP-1,2-diisoheptadecanoylglycerol <=> CMP + Diisoheptadecanoylphosphatidylglycerophosphate | cytosol | 2.7.8.5 | pgsA | -
rxn10265_c0: isoheptadecanoyl-Phosphatidylglycerophosphate phosphohydrolase | H2O + Diisoheptadecanoylphosphatidylglycerophosphate => Phosphate + H+ + Diisoheptadecanoylphosphatidylglycerol | cytosol | 3.1.3.27 | - | -
rxn10337_c0: isoheptadecanoyl-cardiolipin synthase | 2 Diisoheptadecanoylphosphatidylglycerol => Glycerol + Isoheptadecanoylcardiolipin (B. subtilis) | cytosol | - | - | -
rxn10226_c0: isoheptadecanoyl-CDPdiacylglycerol-serine O-phosphatidyltransferase | L-Serine + CDP-1,2-diisoheptadecanoylglycerol => CMP + 2 H+ + Diisoheptadecanoylphosphatidylserine | cytosol | 2.7.8.8 | - | -
rxn10232_c0: isoheptadecanoyl-phosphatidylserine decarboxylase | 2 H+ + Diisoheptadecanoylphosphatidylserine => CO2 + Diisoheptadecanoylphosphatidylethanolamine | cytosol | 4.1.1.65 | - | -
rxn10205_c0: isoheptadecanoyl-glycerol-3-phosphate O-acyltransferase | Glycerol-3-phosphate + fa11coa => CoA + 1-isoheptadecanoyl-sn-glycerol 3-phosphate | cytosol | 2.3.1.15 | - | -